Pathway: One carbon pool by folate - Amylolactobacillus amylophilus
KEGG pathway lah00670
Organism: Amylolactobacillus amylophilus (Prokaryotes > Bacteria > Bacilli > Amylolactobacillus)
Genes are placed on KEGG's reference pathway by orthology. The organism may not use every step.
Class: Metabolism > Metabolism of cofactors and vitamins

C1-unit interconversion, prokaryotes (module M00140, complete in this genome)
(1) Tetrahydrofolate <=> 5,10-Methylenetetrahydrofolate. 5,10-Methylenetetrahydrofolate + Glycine + H2O <=> Tetrahydrofolate + L-Serine (R00945, EC 2.1.2.1). Catalysed by glycine hydroxymethyltransferase: glyA (LA20533_07305).
(2) 5,10-Methylenetetrahydrofolate <=> 5,10-Methenyltetrahydrofolate. 5,10-Methylenetetrahydrofolate + NADP+ <=> 5,10-Methenyltetrahydrofolate + NADPH (R01220, EC 1.5.1.5). Catalysed by methylenetetrahydrofolate dehydrogenase (NADP+) / methenyltetrahydrofolate cyclohydrolase: LA20533_00750.
(3) 5,10-Methenyltetrahydrofolate <=> 10-Formyltetrahydrofolate. 5,10-Methenyltetrahydrofolate + H2O <=> 10-Formyltetrahydrofolate + H+ (R01655, EC 3.5.4.9). Catalysed by methylenetetrahydrofolate dehydrogenase (NADP+) / methenyltetrahydrofolate cyclohydrolase: LA20533_00750.
(4) 10-Formyltetrahydrofolate <=> Tetrahydrofolate. Tetrahydrofolate + Formate + ATP <=> ADP + Orthophosphate + 10-Formyltetrahydrofolate (R00943, EC 6.3.4.3). Catalysed by formate--tetrahydrofolate ligase: LA20533_02190.

Further reactions
* 5,10-Methylenetetrahydrofolate <=> Dihydrofolate. dUMP + 5,10-Methylenetetrahydrofolate <=> Dihydrofolate + dTMP (R02101, EC 2.1.1.45). Catalysed by thymidylate synthase: LA20533_07910.
* Dihydrofolate <=> Tetrahydrofolate. Tetrahydrofolate + NAD+ <=> Dihydrofolate + NADH + H+ (R00936, EC 1.5.1.3). Catalysed by dihydrofolate reductase: LA20533_07915.
* Dihydrofolate <=> Tetrahydrofolate. Tetrahydrofolate + NADP+ <=> Dihydrofolate + NADPH + H+ (R00939, EC 1.5.1.3). Catalysed by dihydrofolate reductase: LA20533_07915.
* Folinic acid => 5,10-Methenyltetrahydrofolate. ATP + Folinic acid + H+ <=> ADP + Orthophosphate + 5,10-Methenyltetrahydrofolate (R02301, EC 6.3.3.2). Catalysed by 5-formyltetrahydrofolate cyclo-ligase: LA20533_04860, LA20533_00855.
* 10-Formyltetrahydrofolate => Tetrahydrofolate. L-Methionyl-tRNA + 10-Formyltetrahydrofolate <=> Tetrahydrofolate + N-Formylmethionyl-tRNA (R03940, EC 2.1.2.9). Catalysed by methionyl-tRNA formyltransferase: LA20533_00690.
* Folate => Tetrahydrofolate. Tetrahydrofolate + 2 NAD+ <=> Folate + 2 NADH + 2 H+ (R00937, EC 1.5.1.3). Catalysed by dihydrofolate reductase: LA20533_07915.
* Folate => Tetrahydrofolate. Tetrahydrofolate + 2 NADP+ <=> Folate + 2 NADPH + 2 H+ (R00940, EC 1.5.1.3). Catalysed by dihydrofolate reductase: LA20533_07915.
* Folate <=> Dihydrofolate. Dihydrofolate + NAD+ <=> Folate + NADH + H+ (R02235, EC 1.5.1.3). Catalysed by dihydrofolate reductase: LA20533_07915.
* Folate <=> Dihydrofolate. Dihydrofolate + NADP+ <=> Folate + NADPH + H+ (R02236, EC 1.5.1.3). Catalysed by dihydrofolate reductase: LA20533_07915.

Modules complete in this genome
* C1-unit interconversion, prokaryotes (M00140)
